MapMan bin: Chromatin organisation > histone modifications > histone phosphorylation > Haspin kinase
Species: Arabidopsis thaliana
Database: MapMan bin assignment (Mercator4 X4, Ensembl Plants 39)
Identifier: 12.3.6.3
Parent bin: Chromatin organisation > histone modifications > histone phosphorylation

Genes assigned to this bin (1):
- Haspin (Protein kinase superfamily protein)
